Pyruvate metabolism in Ensifer aridi TW10
Subsystem of EMBL GEMs Ensifer aridi TW10, a genome-scale metabolic model of Ensifer aridi TW10. It holds 9 reactions and 16 genes.
The model file names no subsystems; reactions are grouped by the subsystem or pathway that their identifiers have in BiGG, VMH, KEGG or MetaCyc, so a group may be only a fragment of its pathway.

1. Acetate kinase, EC 2.7.2.15
   Acetate + ATP ⇌ Acetyl phosphate + ADP  (cytosol)
   Genes: WP_026615024.1

2. Acetyl-CoA synthetase, EC 6.2.1.1
   Acetate + ATP + CoA → Acetyl-CoA + AMP + Diphosphate  (cytosol)
   Genes: WP_026613165.1 or WP_026615306.1 or WP_026616295.1

3. Aldose reductase (acetol)
   Acetol + H+ + NADPH → (S)-Propane-1,2-diol + NADP+  (cytosol)

4. D-Lactaldehyde NAD+ oxidoreductase (glutathione-formylating)
   Reduced glutathione + D-Lactaldehyde + NAD+ ⇌ H+ + (R)-S-Lactoylglutathione + NADH  (cytosol)
   Genes: WP_026616617.1 or WP_026617167.1

5. D-lactate dehydrogenase, EC 1.1.1.28
   D-Lactate + NAD+ ⇌ H+ + NADH + Pyruvate  (cytosol)

6. Pyruvate flavodoxin oxidoreductase, EC 1.2.7.-, 1.2.7.1
   CoA + H+ + Pyruvate + Flavodoxin (oxidized) - obsolete → Acetyl-CoA + CO2 + Flavodoxin (reduced) - obsolete  (cytosol)
   Genes: (WP_026612670.1 and WP_026614625.1) or (WP_026614625.1 and WP_026615795.1)

7. Oxaloacetate decarboxylase, EC 4.1.1.3
   H+ + Oxaloacetate → CO2 + Pyruvate  (cytosol)
   Genes: WP_026616158.1

8. Alcohol dehydrogenase  reverse rxn  acetaldehyde   ethanol, EC 1.1.1.71
   Acetaldehyde + H+ + NADH → Ethanol + NAD+  (cytosol)
   Genes: WP_026612797.1 or WP_026617814.1 or WP_051440606.1

9. Alcohol dehydrogenase (ethanol), EC 1.1.1.71
   Ethanol + NAD+ ⇌ Acetaldehyde + H+ + NADH  (cytosol)
   Genes: WP_026612797.1 or WP_026613839.1 or WP_026614828.1 or WP_026614877.1 or WP_026617167.1 or WP_026617814.1